Histidine metabolism - Tissierella sp. MB52-C2
KEGG pathway tiz00340
Organism: Tissierella sp. MB52-C2 (Prokaryotes > Bacteria > other Bacillota > Tissierella)
Projected from a reference pathway through KEGG orthologs, so not all of it need apply to this organism.
Class: Metabolism > Amino acid metabolism

[Histidine degradation, histidine => N-formiminoglutamate => glutamate (module M00045, complete in this genome)]
1) L-Histidine => Urocanate. L-Histidine <=> Urocanate + Ammonia (R01168, EC 4.3.1.3). Catalysed by histidine ammonia-lyase: hutH (RBU61_09370).
2) Urocanate => 4-Imidazolone-5-propanoate. 4-Imidazolone-5-propanoate <=> Urocanate + H2O (R02914, EC 4.2.1.49). Catalysed by urocanate hydratase: RBU61_09365.
3) 4-Imidazolone-5-propanoate => N-Formimino-L-glutamate. 4-Imidazolone-5-propanoate + H2O <=> N-Formimino-L-glutamate (R02288, EC 3.5.2.7). Catalysed by imidazolonepropionase: hutI (RBU61_09355).
4) N-Formimino-L-glutamate => N-Formyl-L-glutamate. Reaction R02286. No gene is listed for this step.
5) N-Formyl-L-glutamate => L-Glutamate. Reaction R00525. No gene is listed for this step.
* Alternative to steps 4-5: N-Formimino-L-glutamate <=> L-Glutamate. 5-Formiminotetrahydrofolate + L-Glutamate <=> Tetrahydrofolate + N-Formimino-L-glutamate (R02287, EC 2.1.2.5). Catalysed by glutamate formiminotransferase / 5-formyltetrahydrofolate cyclo-ligase: ftcD (RBU61_09360), ftcD (RBU61_18615).

[Further reactions]
* 3-(Imidazol-4-yl)-2-oxopropyl phosphate <=> L-Histidinol phosphate. L-Histidinol phosphate + 2-Oxoglutarate <=> 3-(Imidazol-4-yl)-2-oxopropyl phosphate + L-Glutamate (R03243, EC 2.6.1.9). Catalysed by histidinol-phosphate aminotransferase: hisC (RBU61_02390).
* L-Histidinol phosphate => L-Histidinol. L-Histidinol phosphate + H2O <=> L-Histidinol + Orthophosphate (R03013, EC 3.1.3.15). Catalysed by histidinol-phosphatase (PHP family): RBU61_09415.
* L-Glutamate + L-Cysteine => gamma-L-Glutamyl-L-cysteine. ATP + L-Glutamate + L-Cysteine <=> ADP + Orthophosphate + gamma-L-Glutamyl-L-cysteine (R00894, EC 6.3.2.2). Catalysed by glutamate---cysteine ligase: RBU61_18870.
* Imidazole-4-acetaldehyde => Imidazole-4-acetate. Imidazole-4-acetaldehyde + NAD+ + H2O <=> Imidazole-4-acetate + NADH + H+ (R04065, EC 1.2.1.3). Catalysed by aldehyde dehydrogenase (NAD+): RBU61_00395.
* Urocanate => Dihydrourocanate. Dihydrourocanate + Acceptor <=> Urocanate + Reduced acceptor (R10330, EC 1.3.99.33). Catalysed by urocanate reductase: RBU61_12865.

[Modules complete in this genome]
* Histidine degradation, histidine => N-formiminoglutamate => glutamate (M00045)
